Ectoine biosynthesis in Marinomonas posidonica IVIA-Po-181

Class: Amine and polyamine biosynthesis. Proteins placed by automatic annotation (unreviewed entries).

Sub-pathway: L-ectoine from L-aspartate 4-semialdehyde
Step 1 of 3: diaminobutyrate--2-oxoglutarate transaminase (EC 2.6.1.76). Genes: Mar181_2694 (F6CYP3)
  L-2,4-diaminobutanoate + 2-oxoglutarate = L-aspartate 4-semialdehyde + L-glutamate [RHEA:11160]
Step 2 of 3: diaminobutyrate acetyltransferase (EC 2.3.1.178). Genes: ectA (Mar181_2695, F6CYP4)
  L-2,4-diaminobutanoate + acetyl-CoA = (2S)-4-acetamido-2-aminobutanoate + CoA + H(+) [RHEA:16901]
Step 3 of 3: ectoine synthase (EC 4.2.1.108). Genes: ectC (Mar181_2693, F6CYP2)
  (2S)-4-acetamido-2-aminobutanoate = L-ectoine + H2O [RHEA:17281]
